Organism: Botrytis elliptica. Proteins placed by automatic annotation (unreviewed entries).

Sub-pathway: phosphatidylethanolamine from CDP-diacylglycerol
Step 1 of 2: CDP-diacylglycerol--serine O-phosphatidyltransferase (EC 2.7.8.8). Genes: BELL_0220g00030 (A0A4Z1JNF8)
  a CDP-1,2-diacyl-sn-glycerol + L-serine = a 1,2-diacyl-sn-glycero-3-phospho-L-serine + CMP + H(+) [RHEA:16913]
Step 2 of 2: phosphatidylserine decarboxylase (EC 4.1.1.65). Genes: PSD2 (BELL_0126g00030, A0A4Z1JUW3), PSD1 (BELL_0023g00110, A0A4Z1K1U8)
  a 1,2-diacyl-sn-glycero-3-phospho-L-serine + H(+) = a 1,2-diacyl-sn-glycero-3-phosphoethanolamine + CO2 [RHEA:20828]

Not placed at a step:
Other members. Genes: BELL_0083g00210 (A0A4Z1K9E1)

Pathway: phosphatidylethanolamine biosynthesis (phospholipid metabolism) in Botrytis elliptica.
